Organism: Dianthus caryophyllus
Source: CarnationCyc enzyme list, placed on PMN pathways by enzyme name (computationally predicted pathway/genome database)

Reaction steps:
1. a (5Z)-alkan-5-enoyl-CoA + dioxygen => a (2E,5Z)-alka-2,5-dienoyl-CoA + hydrogen peroxide (EC 1.3.3.6)
   enzyme: fatty-acyl coenzyme A oxidase, encoded by DCA59297, DCA59298, DCA11194, DCA58302, DCA15456, DCA15457, DCA15458
2. a (2E,5Z)-alka-2,5-dienoyl-CoA <=> a (3E,5Z)-alka-3,5-dienoyl-CoA (EC 5.3.3.8)
   no enzyme is linked to this step in the database
3. a (3E,5Z)-alka-3,5-dienoyl-CoA => a (2E,4E)-2,4-dienoyl-CoA (EC 5.3.3.21)
   enzyme: Delta3,5-Delta2,4-dienoyl-CoA isomerase, encoded by DCA17053
4. a (2E,4E)-2,4-dienoyl-CoA + NADPH => a (3E)-3-enoyl-CoA + NADP+ (EC 1.3.1.34)
   no enzyme is linked to this step in the database
5. a (3E)-3-enoyl-CoA <=> a (2E)-2-enoyl-CoA (EC 5.3.3.8)
   enzyme: enoyl-CoA isomerase, encoded by DCA49982, DCA4353, DCA38046, DCA6390, DCA11462, DCA4246, DCA15408

Genes (15): DCA59297, DCA59298, DCA11194, DCA58302, DCA15456, DCA15457, DCA15458, DCA17053, DCA49982, DCA4353, DCA38046, DCA6390, DCA11462, DCA4246, DCA15408

Pathway name: fatty acid beta-oxidation V (unsaturated, odd number, di-isomerase-dependent)

Identifier: PWY-6837
Pathway class: Fatty Acid Degradation
Linked pathways: a (2E)-2-enoyl-CoA -> fatty acid β-oxidation (peroxisome); a (5Z)-alkan-5-enoyl-CoA -> fatty acid β-oxidation (peroxisome)
Evidence in the reference record: computational

Summary (from the reference record of this pathway):
This is an alternative degradation route of fatty acids with cis-double bonds on odd-number carbons, for example, oleate, that was proposed after the identification of a delta3,5-delta2,4-dienoyl-CoA isomerase from yeast [PMID 10455114]. The physiological role of the yeast DCI1 however remains unclear since yeast mutants with a deletion in DCI1 showed no deficiency in utilization of oleate [PMID 10455114]. Later, this pathway was thought to be present in Arabidopsis based on the identification of the Arabidopsis DCI1 [PMID 16040662, 17434787]. No genetics data are available for the Arabidopsis DCI1 thus its physiological role in fatty acid degradation is still unclear. In this pathway, unsaturated fatty acids with cis-double bonds on odd-number carbons (i.e. a double bond on the 9th position in the case of oleate) are converted to cis-5-enoyl-CoA after two rounds of core beta oxidation cycle. Instead of continuing for another round of core beta-oxidation cycle which would yield cis-3-enoyl-CoA to enter fatty acid β-oxidation III (unsaturated, odd number), cis-5-enoyl-CoA once being oxidized to trans-2,cis-5-dienoyl-CoA exits the core beta oxidation. It is converted to trans-3,cis-5-dienoyl-CoA by delta3,delta2-enoyl-CoA isomerase. Trans-3,cis-5-dienoyl-CoA is then converted by the di-isomerase delta3,5-delta2,4-dienoyl-CoA isomerase to trans-2,trans-4-dienoyl-CoA. The latter is further converted to trans-3-enoyl-CoA by 2,4-dienoyl-CoA reductase. Finally, trans-3-enoyl-CoA is converted to trans-2-enoyl-CoA to reenter core beta oxidation for complete degradation.
